Organism: Hankyongella ginsenosidimutans W1-2-3, genome GCF_005144965.1 (Alphaproteobacteria); 1 of 7 orthologous groups of one pathway present.

- Dcd, dCTP deaminase (COG0717; EC 3.5.4.13): E6W36_RS10710 (WP_222872592.1, 183 aa)
Not found in this genome: NrdD (COG1328), Dut (COG0756), Dut2 (COG4508), ThyA (COG0207), ThyX (COG1351), Tmk (COG0125)

Pathway or system: Thymidylate biosynthesis.
